Porphyrin metabolism - Solanum verrucosum
KEGG pathway sver00860
Organism: Solanum verrucosum (Eukaryotes > Plants > Eudicots > Nightshade family)
The steps and any description are KEGG's general ones. This genome's genes are matched to them by orthology.
Only part of this genome's gene assignments is listed here.
Class: Metabolism > Metabolism of cofactors and vitamins

Siroheme biosynthesis, glutamyl-tRNA => siroheme (module M00846, partly present)
Step 1: L-Glutamyl-tRNA(Glu) => (S)-4-Amino-5-oxopentanoate. Reaction R04109.
Step 2: (S)-4-Amino-5-oxopentanoate => 5-Aminolevulinate. Reaction R02272.
Step 3: 5-Aminolevulinate => Porphobilinogen. 2 5-Aminolevulinate <=> Porphobilinogen + 2 H2O (R00036, EC 4.2.1.24). Catalysed by porphobilinogen synthase: 125826108.
Step 4: Porphobilinogen => Hydroxymethylbilane. 4 Porphobilinogen + H2O <=> Hydroxymethylbilane + 4 Ammonia (R00084, EC 2.5.1.61). Catalysed by hydroxymethylbilane synthase: 125808715.
Step 5: Hydroxymethylbilane => Uroporphyrinogen III. Hydroxymethylbilane <=> Uroporphyrinogen III + H2O (R03165, EC 4.2.1.75). Catalysed by uroporphyrinogen-III synthase: 125827631.
Step 6: Uroporphyrinogen III => Precorrin 2. 2 S-Adenosyl-L-methionine + Uroporphyrinogen III <=> 2 S-Adenosyl-L-homocysteine + Precorrin 2 (R03194, EC 2.1.1.107). Catalysed by uroporphyrin-III C-methyltransferase: 125833761.
Step 7: Precorrin 2 => Sirohydrochlorin. Reaction R03947.
Step 8: Sirohydrochlorin => Siroheme. Reaction R02864.

Further reactions
* L-Glutamate => L-Glutamyl-tRNA(Glu). tRNA(Glu) + L-Glutamate + ATP <=> L-Glutamyl-tRNA(Glu) + Diphosphate + AMP (R05578, EC 6.1.1.17). Catalysed by glutamyl-tRNA synthetase: 125815485.
* Protoporphyrin => Magnesium protoporphyrin. ATP + Protoporphyrin + Magnesium cation + H2O <=> ADP + Orthophosphate + Magnesium protoporphyrin + 2 H+ (R03877, EC 6.6.1.1). Catalysed by magnesium chelatase subunit H: 125818675; magnesium chelatase subunit D: 125818530; magnesium chelatase subunit I: 125810048.
* Magnesium protoporphyrin monomethyl ester => 13(1)-Hydroxy-magnesium-protoporphyrin IX 13-monomethyl ester. Magnesium protoporphyrin monomethyl ester + NADPH + H+ + Oxygen <=> 13(1)-Hydroxy-magnesium-protoporphyrin IX 13-monomethyl ester + NADP+ + H2O (R06265, EC 1.14.13.81). Catalysed by magnesium-protoporphyrin IX monomethyl ester (oxidative) cyclase: 125834741.
* 13(1)-Hydroxy-magnesium-protoporphyrin IX 13-monomethyl ester => 13(1)-Oxo-magnesium-protoporphyrin IX 13-monomethyl ester. 13(1)-Hydroxy-magnesium-protoporphyrin IX 13-monomethyl ester + NADPH + H+ + Oxygen <=> 13(1)-Oxo-magnesium-protoporphyrin IX 13-monomethyl ester + NADP+ + 2 H2O (R06266, EC 1.14.13.81). Catalysed by magnesium-protoporphyrin IX monomethyl ester (oxidative) cyclase: 125834741.
* 13(1)-Oxo-magnesium-protoporphyrin IX 13-monomethyl ester => Divinylprotochlorophyllide. 13(1)-Oxo-magnesium-protoporphyrin IX 13-monomethyl ester + NADPH + H+ + Oxygen <=> Divinylprotochlorophyllide + NADP+ + 2 H2O (R06267, EC 1.14.13.81). Catalysed by magnesium-protoporphyrin IX monomethyl ester (oxidative) cyclase: 125834741.
* Chlorophyllide => Chlorophyll a. Chlorophyllide + Phytyl diphosphate <=> Chlorophyll a + Diphosphate (R06284, EC 2.5.1.62). Catalysed by chlorophyll/bacteriochlorophyll a synthase: 125840355.
* Chlorophyll a => Chlorophyllide. Chlorophyll a + H2O <=> Chlorophyllide + Phytol (R05618, EC 3.1.1.14). Catalysed by chlorophyllase: 125813575.
* Chlorophyllide b => 7(1)-Hydroxychlorophyllide a. 7(1)-Hydroxychlorophyllide a + NAD+ <=> Chlorophyllide b + NADH + H+ (R08914, EC 1.1.1.294). Catalysed by chlorophyll(ide) b reductase: 125809950.
* Pheophorbide a => Red chlorophyll catabolite. Pheophorbide a + 2 Reduced ferredoxin + 2 H+ + Oxygen <=> Red chlorophyll catabolite + 2 Oxidized ferredoxin (R08921, EC 1.14.15.17). Catalysed by pheophorbide a oxygenase: 125818053.
* Bacteriochlorophyllide b => Geranylgeranyl bacteriochlorophyllide b. Bacteriochlorophyllide b + Geranylgeranyl diphosphate <=> Geranylgeranyl bacteriochlorophyllide b + Diphosphate (R11517, EC 2.5.1.133). Catalysed by chlorophyll/bacteriochlorophyll a synthase: 125840355.
* Bacteriochlorophyllide a => Geranylgeranyl bacteriochlorophyllide a. Geranylgeranyl diphosphate + Bacteriochlorophyllide a <=> Geranylgeranyl bacteriochlorophyllide a + Diphosphate (R11514, EC 2.5.1.133). Catalysed by chlorophyll/bacteriochlorophyll a synthase: 125840355.
* Chlorophyllide b => 7(1)-Hydroxychlorophyllide a. 7(1)-Hydroxychlorophyllide a + NADP+ <=> Chlorophyllide b + NADPH + H+ (R08915, EC 1.1.1.294). Catalysed by chlorophyll(ide) b reductase: 125809950.
* Chlorophyllide b => Chlorophyll b. Chlorophyllide b + Phytyl diphosphate <=> Chlorophyll b + Diphosphate (R09067, EC 2.5.1.62). Catalysed by chlorophyll/bacteriochlorophyll a synthase: 125840355.
* Chlorophyll b => Chlorophyllide b. Chlorophyll b + H2O <=> Chlorophyllide b + Phytol (R09068, EC 3.1.1.14). Catalysed by chlorophyllase: 125813575.
* Chlorophyll b => 7(1)-Hydroxychlorophyll a. 7(1)-Hydroxychlorophyll a + NAD+ <=> Chlorophyll b + NADH + H+ (R09069, EC 1.1.1.294). Catalysed by chlorophyll(ide) b reductase: 125809950.
* 7(1)-Hydroxychlorophyll a => Chlorophyll a. 7(1)-Hydroxychlorophyll a + 2 Reduced ferredoxin + 2 H+ <=> Chlorophyll a + 2 Oxidized ferredoxin + H2O (R09071, EC 1.17.7.2). Catalysed by 7-hydroxymethyl chlorophyll a reductase: 125808881.
* Chlorophyll b => 7(1)-Hydroxychlorophyll a. 7(1)-Hydroxychlorophyll a + NADP+ <=> Chlorophyll b + NADPH + H+ (R09070, EC 1.1.1.294). Catalysed by chlorophyll(ide) b reductase: 125809950.
* Divinyl chlorophyllide a => Chlorophyllide. Divinyl chlorophyllide a + NADPH + H+ <=> Chlorophyllide + NADP+ (R06272, EC 1.3.1.75). Catalysed by divinyl chlorophyllide a 8-vinyl-reductase: 125812182.
* Divinylprotochlorophyllide => Protochlorophyllide. Divinylprotochlorophyllide + NADPH + H+ <=> Protochlorophyllide + NADP+ (R06896, EC 1.3.1.75). Catalysed by divinyl chlorophyllide a 8-vinyl-reductase: 125812182.
* Fe2+ => Fe3+. Oxygen + 4 Fe2+ + 4 H+ <=> 4 Fe3+ + 2 H2O (R00078, EC 1.16.3.1). Catalysed by ferritin heavy chain: 125831381; frataxin: 125817640.
* Heme => Heme O. Heme + H2O + trans,trans-Farnesyl diphosphate <=> Heme O + Diphosphate (R07411, EC 2.5.1.141). Catalysed by heme o synthase: 125833693.
